Organism: Aquisphaera giovannonii. Proteins placed by automatic annotation (unreviewed entries).

Sub-pathway: (S)-tetrahydrodipicolinate from L-aspartate
Step 1 of 4: aspartate kinase (EC 2.7.2.4). Genes: lysC (OJF2_47830, A0A5B9W6I9)
  L-aspartate + ATP = 4-phospho-L-aspartate + ADP [RHEA:23776]
Step 2 of 4: aspartate-semialdehyde dehydrogenase (EC 1.2.1.11). Genes: asd (OJF2_58260, A0A5B9WAH0)
  L-aspartate 4-semialdehyde + phosphate + NADP(+) = 4-phospho-L-aspartate + NADPH + H(+) [RHEA:24284]
Step 3 of 4: 4-hydroxy-tetrahydrodipicolinate synthase (EC 4.3.3.7). Genes: dapA_2 (OJF2_65630, A0A5B9WBS4)
  L-aspartate 4-semialdehyde + pyruvate = (2S,4S)-4-hydroxy-2,3,4,5-tetrahydrodipicolinate + H2O + H(+) [RHEA:34171]
Step 4 of 4: 4-hydroxy-tetrahydrodipicolinate reductase (EC 1.17.1.8). Genes: dapB (OJF2_25830, A0A5B9W238)
  (S)-2,3,4,5-tetrahydrodipicolinate + NAD(+) + H2O = (2S,4S)-4-hydroxy-2,3,4,5-tetrahydrodipicolinate + NADH + H(+) [RHEA:35323]
  (S)-2,3,4,5-tetrahydrodipicolinate + NADP(+) + H2O = (2S,4S)-4-hydroxy-2,3,4,5-tetrahydrodipicolinate + NADPH + H(+) [RHEA:35331]

Sub-pathway: DL-2,6-diaminopimelate from LL-2,6-diaminopimelate
Step 1 of 1: diaminopimelate epimerase (EC 5.1.1.7). Genes: dapF (OJF2_56360, A0A5B9WAJ5)
  (2S,6S)-2,6-diaminopimelate = meso-2,6-diaminopimelate [RHEA:15393]

Sub-pathway: L-lysine from DL-2,6-diaminopimelate
Step 1 of 1: diaminopimelate decarboxylase (EC 4.1.1.20). Genes: lysA (OJF2_47680, A0A5B9W6N5)
  meso-2,6-diaminopimelate + H(+) = L-lysine + CO2 [RHEA:15101]

Pathway: L-lysine biosynthesis via DAP pathway (amino-acid biosynthesis) in Aquisphaera giovannonii.
